Dimethylallyl diphosphate biosynthesis in Pseudomonas orientalis

Class: Isoprenoid biosynthesis. Proteins placed by automatic annotation (unreviewed entries).

Sub-pathway: dimethylallyl diphosphate from (2E)-4-hydroxy-3-methylbutenyl diphosphate
Step 1 of 1: 4-hydroxy-3-methylbut-2-enyl diphosphate reductase (EC 1.17.7.4). Genes: ispH (SAMN04490197_4581, A0A0R2ZJV1)
  dimethylallyl diphosphate + 2 oxidized [2Fe-2S]-[ferredoxin] + H2O = (2E)-4-hydroxy-3-methylbut-2-enyl diphosphate + 2 reduced [2Fe-2S]-[ferredoxin] + 2 H(+) [RHEA:24825]
  isopentenyl diphosphate + 2 oxidized [2Fe-2S]-[ferredoxin] + H2O = (2E)-4-hydroxy-3-methylbut-2-enyl diphosphate + 2 reduced [2Fe-2S]-[ferredoxin] + 2 H(+) [RHEA:24488]
